DNA damage response > base excision repair (BER)
Chlamydomonas reinhardtii, MapMan bin assignment (PLAZA 5.0)

Identifier: 14.5
Parent bin: DNA damage response
Child terms with annotated genes: DNA damage response > base excision repair (BER) > formamidopyrimidine-DNA glycosylase (FPG1) (2); DNA damage response > base excision repair (BER) > apurinic/apyrimidinic (AP) endonuclease activities (3); DNA damage response > base excision repair (BER) > oxoguanine DNA glycosylase (OGG1) (1); DNA damage response > base excision repair (BER) > DNA ligase (LIG1) (1); DNA damage response > base excision repair (BER) > DNA phosphatase (ZDP) (1); DNA damage response > base excision repair (BER) > flap structure-specific endonuclease (FEN1) (1); DNA damage response > base excision repair (BER) > uracil repair DNA glycosylase (UNG) (1)

DNA damage response > base excision repair (BER) > formamidopyrimidine-DNA glycosylase (FPG1) (2):
- CHLRE_08g376500v5 (uncharacterized protein)
- CHLRE_10g428433v5 (uncharacterized protein)

DNA damage response > base excision repair (BER) > apurinic/apyrimidinic (AP) endonuclease activities (3):
CHLRE_12g534151v5, CHLRE_03g175850v5, CHLRE_12g532750v5

DNA damage response > base excision repair (BER) > oxoguanine DNA glycosylase (OGG1) (1):
- CHLRE_01g063632v5 (uncharacterized protein)

DNA damage response > base excision repair (BER) > DNA ligase (LIG1) (1):
CHLRE_07g325716v5

DNA damage response > base excision repair (BER) > DNA phosphatase (ZDP) (1):
- CHLRE_09g388726v5 (uncharacterized protein)

DNA damage response > base excision repair (BER) > flap structure-specific endonuclease (FEN1) (1):
CHLRE_03g145687v5

DNA damage response > base excision repair (BER) > uracil repair DNA glycosylase (UNG) (1):
- CHLRE_17g746347v5 (uncharacterized protein)
